Protein neddylation in Casuarius casuarius

Class: Protein modification. Proteins placed by automatic annotation (unreviewed entries).

Other members. Genes: Nae1 (CASCAS_R05245, A0A7K8N879), Uba3 (CASCAS_R12834, A0A7K8NSZ3)
